Organism: Marispirochaeta aestuarii. Proteins placed by automatic annotation (unreviewed entries).

Sub-pathway: L-valine from pyruvate
Step 1 of 4: acetolactate synthase (EC 2.2.1.6). Genes: B4O97_17410 (A0A1Y1RTI5), B4O97_17415 (A0A1Y1RTJ6), B4O97_03160 (A0A1Y1S195), B4O97_03165 (A0A1Y1S2P7)
  2 pyruvate + H(+) = (2S)-2-acetolactate + CO2 [RHEA:25249]
Step 2 of 4: ketol-acid reductoisomerase (NADP(+)) (EC 1.1.1.86); ketol-acid reductoisomerase [NAD(P)(+)] (EC 1.1.1.383). Genes: ilvC (B4O97_05535, A0A1Y1S012)
  (2R)-2,3-dihydroxy-3-methylbutanoate + NADP(+) = (2S)-2-acetolactate + NADPH + H(+) [RHEA:22068]
  (2R,3R)-2,3-dihydroxy-3-methylpentanoate + NADP(+) = (S)-2-ethyl-2-hydroxy-3-oxobutanoate + NADPH + H(+) [RHEA:13493]
Step 3 of 4: dihydroxy-acid dehydratase (EC 4.2.1.9). Genes: ilvD (B4O97_12525, A0A1Y1RWA6)
  (2R,3R)-2,3-dihydroxy-3-methylpentanoate = (S)-3-methyl-2-oxopentanoate + H2O [RHEA:27694]
  (2R)-2,3-dihydroxy-3-methylbutanoate = 3-methyl-2-oxobutanoate + H2O [RHEA:24809]
Step 4 of 4: branched-chain-amino-acid transaminase (EC 2.6.1.42). Genes: B4O97_07555 (A0A1Y1RZ65)
  L-isoleucine + 2-oxoglutarate = (S)-3-methyl-2-oxopentanoate + L-glutamate [RHEA:24801]
  L-leucine + 2-oxoglutarate = 4-methyl-2-oxopentanoate + L-glutamate [RHEA:18321]
  L-valine + 2-oxoglutarate = 3-methyl-2-oxobutanoate + L-glutamate [RHEA:24813]

Pathway: L-valine biosynthesis (amino-acid biosynthesis) in Marispirochaeta aestuarii.
